[NiFe] hydrogenase maturation in Azonexus fungiphilus

Class: Protein modification. Proteins placed by automatic annotation (unreviewed entries).

Member. Genes: DFR40_2546 (A0A495VR11)
  C-terminal L-cysteinyl-[HypE protein] + carbamoyl phosphate + ATP + H2O = C-terminal S-carboxamide-L-cysteinyl-[HypE protein] + AMP + phosphate + diphosphate + H(+) [RHEA:55636]
